# Cellular respiration > pyruvate oxidation

Organism: Lactuca sativa
Source: MapMan bin assignment (PLAZA 5.0)

Cellular respiration > pyruvate oxidation > mitochondrial pyruvate dehydrogenase complex (10):
Lsat_1_v5_gn_0_10961, Lsat_1_v5_gn_1_40281, Lsat_1_v5_gn_3_31601, Lsat_1_v5_gn_3_49320, Lsat_1_v5_gn_4_101, Lsat_1_v5_gn_5_135560, Lsat_1_v5_gn_5_23680, Lsat_1_v5_gn_6_69280, Lsat_1_v5_gn_6_70560, Lsat_1_v5_gn_8_146120

Identifier: 2.2
Parent bin: Cellular respiration
Child terms with annotated genes: Cellular respiration > pyruvate oxidation > mitochondrial pyruvate dehydrogenase complex (10)
